A KEGG organism pathway
Organism: Acinetobacter haemolyticus (Prokaryotes > Bacteria > other Gammaproteobacteria > Acinetobacter)
Projected from a reference pathway through KEGG orthologs, so not all of it need apply to this organism.

Reaction sequence 1
(1) L-Glutamate => gamma-L-Glutamyl-L-cysteine. ATP + L-Glutamate + L-Cysteine <=> ADP + Orthophosphate + gamma-L-Glutamyl-L-cysteine (R00894, EC 6.3.2.2). Catalysed by glutamate---cysteine ligase: AHTJS_00540.
(2) gamma-L-Glutamyl-L-cysteine => Glutathione. ATP + gamma-L-Glutamyl-L-cysteine + Glycine <=> ADP + Orthophosphate + Glutathione (R00497, EC 6.3.2.3). Catalysed by glutathione synthase: AHTJS_00705.

Further reactions
5-Oxoproline => L-Glutamate. ATP + 5-Oxoproline + 2 H2O <=> ADP + Orthophosphate + L-Glutamate (R00251, EC 3.5.2.9). Catalysed by 5-oxoprolinase (ATP-hydrolysing) subunit A: AHTJS_06480.
NADPH + Glutathione disulfide => NADP+ + Glutathione. 2 Glutathione + NADP+ <=> Glutathione disulfide + NADPH + H+ (R00115, EC 1.8.1.7). Catalysed by glutathione reductase (NADPH): AHTJS_07465.
Glutathione => Glutathione disulfide. Hydrogen peroxide + 2 Glutathione <=> Glutathione disulfide + 2 H2O (R00274, EC 1.11.1.9). Catalysed by glutathione peroxidase: AHTJS_08960, AHTJS_15975, AHTJS_00700.
Cys-Gly => Glycine + L-Cysteine. Cys-Gly + H2O <=> L-Cysteine + Glycine (R00899, EC 3.4.11.1, 3.4.11.2, 3.4.13.-). Catalysed by leucyl aminopeptidase: AHTJS_15345; aminopeptidase N: AHTJS_06585; dipeptidase D: AHTJS_08845.
RX + Glutathione => R-S-Glutathione. RX + Glutathione <=> Halide + R-S-Glutathione (R03522, EC 2.5.1.18). Catalysed by glutathione S-transferase: AHTJS_08855, AHTJS_14390, AHTJS_09645, AHTJS_11750, AHTJS_16105, AHTJS_00625, AHTJS_13690.
R-S-Cysteinylglycine => S-Substituted L-cysteine + Glycine. R-S-Cysteinylglycine + H2O <=> S-Substituted L-cysteine + Glycine (R04951, EC 3.4.11.1, 3.4.11.2, 3.4.13.-). Catalysed by leucyl aminopeptidase: AHTJS_15345; aminopeptidase N: AHTJS_06585; dipeptidase D: AHTJS_08845.
NADP+ => NADPH. Isocitrate + NADP+ <=> 2-Oxoglutarate + CO2 + NADPH + H+ (R00267, EC 1.1.1.42). Catalysed by isocitrate dehydrogenase: AHTJS_11130, AHTJS_11140.

Name of this pathway: Glutathione metabolism - Acinetobacter haemolyticus
KEGG pathway ahl00480
Class: Metabolism > Metabolism of other amino acids

Modules complete in this genome
Glutathione biosynthesis, glutamate => glutathione (M00118)
